# Protein biosynthesis > ribosome biogenesis > large ribosomal subunit (LSU) > LSU processome > pre-60S ribosomal subunit nuclear assembly > assembly factor (RID3)

Organism: Davidia involucrata
Source: MapMan bin assignment (PLAZA 5.0)

Genes assigned to this bin (5):
Dinv01308, Dinv04870, Dinv13365, Dinv35945, Dinv39304

Identifier: 17.1.2.2.1.13
Parent bin: Protein biosynthesis > ribosome biogenesis > large ribosomal subunit (LSU) > LSU processome > pre-60S ribosomal subunit nuclear assembly
